# Prostate cancer - Dasypus novemcinctus (nine-banded armadillo)
KEGG pathway dnm05215
Organism: Dasypus novemcinctus (nine-banded armadillo) (Eukaryotes > Animals > Mammals > other Eutheria)
Genes are placed on KEGG's reference pathway by orthology. The organism may not use every step.
Class: Human Diseases > Cancer: specific types

Prostate cancer constitutes a major health problem in Western countries. It is the most frequently diagnosed cancer among men and the second leading cause of male cancer deaths. The identification of key molecular alterations in prostate-cancer cells implicates carcinogen defenses (GSTP1), growth-factor-signaling pathways (NKX3.1, PTEN, and p27), and androgens (AR) as critical determinants of the phenotype of prostate-cancer cells. Glutathione S-transferases (GSTP1) are detoxifying enzymes. Cells of prostatic intraepithelial neoplasia, devoid of GSTP1, undergo genomic damage mediated by carcinogens. NKX3.1, PTEN, and p27 regulate the growth and survival of prostate cells in the normal prostate. Inadequate levels of PTEN and NKX3.1 lead to a reduction in p27 levels and to increased proliferation and decreased apoptosis. Androgen receptor (AR) is a transcription factor that is normally activated by its androgen ligand. During androgen withdrawal therapy, the AR signal transduction pathway also could be activated by amplification of the AR gene, by AR gene mutations, or by altered activity of AR coactivators. Through these mechanisms, tumor cells lead to the emergence of androgen-independent prostate cancer.

Interactions and regulation (reference wiring, genes placed by orthology)
101436889 [GSTP]/101437314 [GSTP] has lost its interaction with 2-Amino-1-methyl-6-phenylimidazo[4,5-b]pyridine.
CDKN1B has lost its interaction with the complex of CDK2 + CCNE1/CCNE2.
The complex of CDK2 + CCNE1/CCNE2 phosphorylates RB1.
PTEN has lost its interaction with Phosphatidylinositol-3,4,5-trisphosphate.
NKX3-1 has lost its interaction with AKT2/AKT3/AKT1.
AKT2/AKT3/AKT1 activates MDM2, CHUK/IKBKB/IKBKG and MTOR by phosphorylation.
AKT2/AKT3/AKT1 inhibits CASP9, BAD, FOXO1/105745292 [FOXO1], CDKN1A, CDKN1B and GSK3B by phosphorylation.
CHUK/IKBKB/IKBKG phosphorylates NFKBIA.
MDM2 inhibits TP53.
GSK3B inhibits ATF4 group (ATF4, CREB1, CREB5, CREB3, CREB3L1, CREB3L3, CREB3L2, CREB3L4, 101410879 [ATF4]) and CTNNB1 by phosphorylation.
ATF4 group inhibits CREBBP/EP300.
CREBBP/EP300 has lost its interaction with TP53.
CTNNB1 inhibits CREBBP/EP300.
CTNNB1 activates TCF7 group (TCF7, TCF7L1, TCF7L2, LEF1).
TCF7 group induces expression of CCND1.
E2F2/E2F3 dissociates from RB1.
EGF group (EGF, PDGFA, PDGFB, PDGFD, PDGFC, IGF1, TGFA) activates EGFR group (EGFR, FGFR1, PDGFRA, ERBB2, INSRR, IGF1R, PDGFRB, FGFR2).
EGFR group activates PIK3CB group (PIK3CB, PIK3CD, PIK3CA, PIK3R3, PIK3R2, PIK3R1) and GRB2.
PIK3CB group activates PDPK1 and AKT2/AKT3/AKT1 via Phosphatidylinositol-3,4,5-trisphosphate.
PDPK1 activates AKT2/AKT3/AKT1 by phosphorylation.
GRB2 activates SOS2.
SOS2 activates HRAS group (HRAS, KRAS, NRAS, 101414240 [NRAS]).
HRAS group activates BRAF/RAF1/ARAF.
BRAF/RAF1/ARAF activates MAP2K1/MAP2K2 by phosphorylation.
MAP2K1/MAP2K2 activates MAPK1/MAPK3 by phosphorylation.
MAPK1/MAPK3 acts indirectly on AR.
NFKB1/RELA dissociates from NFKBIA.
NFKB1/RELA induces expression of BCL2.
Dihydrotestosterone activates the complex of AR + HSP90AA1/HSP90B1.
The complex of AR + HSP90AA1/HSP90B1 activates AR.
Testosterone activates the complex of AR + HSP90AA1/HSP90B1.
Progesterone/Flutamide/Estradiol-17beta activates the complex of AR + HSP90AA1/HSP90B1.

Genes
PIK3CB (101426945): phosphatidylinositol 4,5-bisphosphate 3-kinase catalytic subunit beta isoform [K00922; EC 2.7.1.153]
PIK3CD (101443761): phosphatidylinositol 4,5-bisphosphate 3-kinase catalytic subunit delta isoform isoform X1 [K00922; EC 2.7.1.153]
PIK3CA (101444276): phosphatidylinositol 4,5-bisphosphate 3-kinase catalytic subunit alpha isoform [K00922; EC 2.7.1.153]
PTEN (101445493): phosphatidylinositol 3,4,5-trisphosphate 3-phosphatase and dual-specificity protein phosphatase PTEN [K01110; EC 3.1.3.16, 3.1.3.48, 3.1.3.67]
PLAT (101447904): tissue-type plasminogen activator [K01343; EC 3.4.21.68]
PLAU (101426381): urokinase-type plasminogen activator isoform X1 [K01348; EC 3.4.21.73]
101447627: matrix metalloproteinase-3 (stromelysin 1, progelatinase) [K01394; EC 3.4.24.17]
MMP9 (101438233): matrix metalloproteinase-9 [K01403; EC 3.4.24.35]
CTNNB1 (101418767): catenin beta-1 [K02105]
BAD (101414407): bcl2-associated agonist of cell death [K02158]
BCL2 (101445333): apoptosis regulator Bcl-2 isoform X1 [K02161]
CDK2 (101413678): cyclin-dependent kinase 2 [K02206; EC 2.7.11.22]
NFKB1 (101437556): LOW QUALITY PROTEIN: nuclear factor NF-kappa-B p105 subunit [K02580]
TCF7 (101411457): LOW QUALITY PROTEIN: transcription factor 7 [K02620]
PIK3R3 (101423744): phosphatidylinositol 3-kinase regulatory subunit gamma [K02649]
PIK3R2 (101433347): phosphatidylinositol 3-kinase regulatory subunit beta [K02649]
PIK3R1 (101435351): phosphatidylinositol 3-kinase regulatory subunit alpha isoform X1 [K02649]
HRAS (101419480): GTPase HRas isoform X1 [K02833]
GSK3B (101417330): glycogen synthase kinase-3 beta isoform X1 [K03083; EC 2.7.11.26]
SOS2 (101433544): son of sevenless homolog 2 [K03099]
HSP90AA1 (101442872): heat shock protein HSP 90-alpha A2 [K04079]
EGF (101418748): pro-epidermal growth factor isoform X1 [K04357]
PDGFA (101420455): platelet-derived growth factor subunit A [K04359]
EGFR (105746538): epidermal growth factor receptor [K04361; EC 2.7.10.1]
FGFR1 (101427669): fibroblast growth factor receptor 1 isoform X3 [K04362; EC 2.7.10.1]
PDGFRA (101428297): LOW QUALITY PROTEIN: platelet-derived growth factor receptor alpha [K04363; EC 2.7.10.1]
GRB2 (101422156): growth factor receptor-bound protein 2 [K04364]
BRAF (101411989): LOW QUALITY PROTEIN: serine/threonine-protein kinase B-raf [K04365; EC 2.7.11.1]
RAF1 (101421211): RAF proto-oncogene serine/threonine-protein kinase isoform X1 [K04366; EC 2.7.11.1]
MAP2K1 (101435268): dual specificity mitogen-activated protein kinase kinase 1 isoform X1 [K04368; EC 2.7.12.2]
MAP2K2 (101420546): mitogen-activated protein kinase kinase 2 [K04369; EC 2.7.12.2]
MAPK1 (101430570): mitogen-activated protein kinase 1 [K04371; EC 2.7.11.24]
MAPK3 (101435742): mitogen-activated protein kinase 3 [K04371; EC 2.7.11.24]
101410879: cyclic AMP-dependent transcription factor ATF-4-like [K04374]
ATF4 (101410933): cyclic AMP-dependent transcription factor ATF-4 [K04374]
IL1R2 (101446780): interleukin-1 receptor type 2 [K04387]
CASP9 (101432519): caspase-9 [K04399; EC 3.4.22.62]
TP53 (101416069): cellular tumor antigen p53 [K04451]
AKT2 (101419022): RAC-beta serine/threonine-protein kinase isoform X1 [K04456; EC 2.7.11.1]
AKT3 (101428799): RAC-gamma serine/threonine-protein kinase isoform X1 [K04456; EC 2.7.11.1]
AKT1 (101445813): RAC-alpha serine/threonine-protein kinase [K04456; EC 2.7.11.1]
CHUK (101429772): inhibitor of nuclear factor kappa-B kinase subunit alpha isoform X1 [K04467; EC 2.7.11.10]
TCF7L1 (101417902): transcription factor 7-like 1 [K04490]
TCF7L2 (101433286): LOW QUALITY PROTEIN: transcription factor 7-like 2 [K04491]
LEF1 (101428006): lymphoid enhancer-binding factor 1 isoform X2 [K04492]
CREBBP (101419186): LOW QUALITY PROTEIN: CREB-binding protein [K04498; EC 2.3.1.48]
EP300 (101443141): LOW QUALITY PROTEIN: histone acetyltransferase p300 [K04498; EC 2.3.1.48]
CCND1 (101420648): G1/S-specific cyclin-D1 [K04503]
GRM1 (101447287): LOW QUALITY PROTEIN: metabotropic glutamate receptor 1 [K04603]
GRM5 (101445594): metabotropic glutamate receptor 5 [K04604]
NFKBIA (101412730): LOW QUALITY PROTEIN: NF-kappa-B inhibitor alpha [K04734]
RELA (101417885): transcription factor p65 [K04735]
ERBB2 (101425577): receptor tyrosine-protein kinase erbB-2 [K05083; EC 2.7.10.1]
INSRR (101446843): insulin receptor-related receptor [K05086; EC 2.7.10.1]
IGF1R (101416767): insulin-like growth factor 1 receptor [K05087; EC 2.7.10.1]
PDGFRB (101411552): platelet-derived growth factor receptor beta [K05089; EC 2.7.10.1]
FGFR2 (101412269): fibroblast growth factor receptor 2 isoform X1 [K05093; EC 2.7.10.1]
PDGFD (101415497): platelet-derived growth factor D isoform X1 [K05450]
PDGFC (101443644): platelet-derived growth factor C isoform X1 [K05450]
IGF1 (101440893): insulin-like growth factor I isoform X1 [K05459]
CREB1 (101434860): cyclic AMP-responsive element-binding protein 1 [K05870]
PDPK1 (101432391): 3-phosphoinositide-dependent protein kinase 1 isoform X1 [K06276; EC 2.7.11.1]
RB1 (101441708): LOW QUALITY PROTEIN: retinoblastoma-associated protein [K06618]
E2F3 (101421795): transcription factor E2F3 [K06620]
CDKN1B (101424995): cyclin-dependent kinase inhibitor 1B [K06624]
CDKN1A (101423941): cyclin-dependent kinase inhibitor 1 [K06625]
CCNE1 (101411174): G1/S-specific cyclin-E1 [K06626]
CCNE2 (101440851): G1/S-specific cyclin-E2 [K06626]
MDM2 (101418463): E3 ubiquitin-protein ligase Mdm2 isoform X1 [K06643; EC 2.3.2.27]
FOXO1 (101412377): forkhead box protein O1 [K07201]
105745292: LOW QUALITY PROTEIN: forkhead box protein O1-like [K07201]
MTOR (101434069): LOW QUALITY PROTEIN: serine/threonine-protein kinase mTOR [K07203; EC 2.7.11.1]
IKBKB (101411204): inhibitor of nuclear factor kappa-B kinase subunit beta isoform X1 [K07209; EC 2.7.11.10]
IKBKG (101439489): NF-kappa-B essential modulator isoform X1 [K07210]
KRAS (101412233): GTPase KRas isoform X4 [K07827]
101414240: LOW QUALITY PROTEIN: GTPase NRas-like [K07828]
NRAS (101430817): GTPase NRas [K07828]
AR (101426971): androgen receptor isoform X1 [K08557]
TGFA (101418598): protransforming growth factor alpha isoform X1 [K08774]
ARAF (101419167): serine/threonine-protein kinase A-Raf [K08845; EC 2.7.11.1]
CREB5 (101426399): cyclic AMP-responsive element-binding protein 5 isoform X1 [K09047]
CREB3 (101411890): cyclic AMP-responsive element-binding protein 3 [K09048]
CREB3L1 (101414637): cyclic AMP-responsive element-binding protein 3-like protein 1 [K09048]
CREB3L3 (101424631): LOW QUALITY PROTEIN: cyclic AMP-responsive element-binding protein 3-like protein 3 [K09048]
CREB3L2 (101435604): cyclic AMP-responsive element-binding protein 3-like protein 2 isoform X1 [K09048]
CREB3L4 (101442310): cyclic AMP-responsive element-binding protein 3-like protein 4 isoform X1 [K09048]
ZEB1 (101411802): zinc finger E-box-binding homeobox 1 isoform X1 [K09299]
NKX3-1 (101439001): homeobox protein Nkx-3.1 [K09348]
E2F2 (101414715): transcription factor E2F2 isoform X1 [K09389]
ERG (101413219): transcriptional regulator ERG isoform X2 [K09435]
HSP90B1 (101438170): endoplasmin [K09487]
TMPRSS2 (101419831): transmembrane protease serine 2 [K09633; EC 3.4.21.122]
SRD5A2 (101431169): 3-oxo-5-alpha-steroid 4-dehydrogenase 2 [K12344; EC 1.3.1.22]
101418447: folate receptor [K13649]
101418894: folate receptor [K13649]
101420076: folate receptor [K13649]
101438576: glutamate carboxypeptidase II (folate hydrolase 1) [K14592; EC 3.4.17.21]
SLC19A1 (101426614): solute carrier family 19 (folate transporter), member 1 [K14609]
SLC46A1 (101440792): MFS transporter, PCFT/HCP family, solute carrier family 46 (folate transporter), member 1 [K14613]
ETV5 (101418291): ETS translocation variant 5 [K15593]
SPINT1 (101411432): Kunitz-type protease inhibitor 1 [K15619]
PDGFB (101414417): platelet-derived growth factor subunit B [K17386]
101436889: glutathione S-transferase P [K23790; EC 2.5.1.18]
101437314: glutathione S-transferase P [K23790; EC 2.5.1.18]
